Organism: Sphingorhabdus lacus. Proteins placed by automatic annotation (unreviewed entries).

Member: phosphogluconate dehydratase (EC 4.2.1.12). Genes: edd (EUU25_02555, A0A6I6L6D6)
  6-phospho-D-gluconate = 2-dehydro-3-deoxy-6-phospho-D-gluconate + H2O [RHEA:17277]

Pathway: Entner-Doudoroff pathway (carbohydrate metabolism) in Sphingorhabdus lacus.
